MapMan bin: Carbohydrate metabolism > sucrose metabolism > biosynthesis > cytosolic phosphoglucomutase
Species: Citrus clementina
Database: MapMan bin assignment (PLAZA 5.0)
Identifier: 3.1.2.5
Parent bin: Carbohydrate metabolism > sucrose metabolism > biosynthesis

Genes assigned to this bin (1):
- LOC18052689 (phosphoglucomutase, cytoplasmic)
